Sec pathway in Barnesiella viscericola DSM 18177 C46

Genome GCF_000512915.1 (Bacteroidota); 7 of 9 orthologous groups present.

- SecA, Preprotein translocase subunit SecA (COG0653): BARVI_RS08400 (WP_025278804.1, 1104 aa)
- SecE, Preprotein translocase subunit SecE (COG0690): BARVI_RS10775 (WP_025279250.1, 65 aa)
- SecG, Protein translocase subunit SecG (COG1314): BARVI_RS04730 (WP_025278126.1, 131 aa)
- SecY, Preprotein translocase subunit SecY (COG0201): BARVI_RS08130 (WP_025278754.1, 440 aa)
- Srp, Signal recognition particle GTPase Srp/Ffh (COG0541): BARVI_RS12335 (WP_025279492.1, 440 aa)
- FtsY, Signal recognition particle GTPase FtsY (COG0552): BARVI_RS12425 (WP_025279506.1, 317 aa)
- YidC, Membrane protein insertase Oxa1/YidC/SpoIIIJ (COG0706): BARVI_RS03390 (WP_025277876.1, 632 aa)
Not found in this genome: SecB (COG1952), Oxa1 (COG1422)
